# Folate transport and metabolism - Sulfitobacter mediterraneus
KEGG pathway smed04981
Organism: Sulfitobacter mediterraneus (Prokaryotes > Bacteria > Alphaproteobacteria > Sulfitobacter)
Projected from a reference pathway through KEGG orthologs, so not all of it need apply to this organism.
Class: Organismal Systems > Digestive system

Genes
  JNX03_07895: 5-formyltetrahydrofolate cyclo-ligase [K01934; EC 6.3.3.2]
  JNX03_04775: aminotransferase class I/II-fold pyridoxal phosphate-dependent enzyme [K00600; EC 2.1.2.1]
  JNX03_09405: serine hydroxymethyltransferase [K00600; EC 2.1.2.1]
  JNX03_04925: methyltetrahydrofolate cobalamin methyltransferase [K00548; EC 2.1.1.13]
  bmt (JNX03_05185): betaine--homocysteine S-methyltransferase [K00548; EC 2.1.1.13]
